Organism: Eragrostis curvula
Source: MapMan bin assignment (PLAZA 5.0)

Endoribonuclease (11):
EJB05_02241, EJB05_06100, EJB05_11416, EJB05_18743, EJB05_21617, EJB05_37274, EJB05_37282, EJB05_38803, EJB05_51067, EJB05_51078, EJB05_52645

Regulatory factor (12):
EJB05_10638 EJB05_10641 EJB05_33102 EJB05_10642 EJB05_36645 EJB05_10654 EJB05_10655 EJB05_15781 EJB05_11748 EJB05_31048 EJB05_33100 EJB05_10653

Regulatory factor (4):
EJB05_23127, EJB05_26337, EJB05_26524, EJB05_11279

Regulatory factor (11):
EJB05_05894, EJB05_07871, EJB05_09587, EJB05_12266, EJB05_13573, EJB05_13630, EJB05_21173, EJB05_37798, EJB05_39676, EJB05_39758, EJB05_43350

Ribonuclease (1):
EJB05_21500

MapMan bin: RNA processing > mRNA sequestration
Identifier: 16.8
Parent bin: RNA processing
Child terms with annotated genes: RNA processing > mRNA sequestration > mRNA endoribonuclease (G3BP) (11); RNA processing > mRNA sequestration > mRNA-binding regulatory factor (TZF) (12); RNA processing > mRNA sequestration > mRNA-binding regulatory factor (UBP1) (4); RNA processing > mRNA sequestration > mRNA-binding regulatory factor (RBP45/47) (11); RNA processing > mRNA sequestration > ribonuclease (TSN) (1)
